One subsystem of EMBL GEMs Intrasporangium chromatireducens Q5 1, a genome-scale metabolic model of Intrasporangium chromatireducens Q5 1: 102 reactions and 100 genes.
The model file names no subsystems; reactions are grouped by the subsystem or pathway that their identifiers have in BiGG, VMH, KEGG or MetaCyc, so a group may be only a fragment of its pathway.

1. 2hh24dd hydratase
   H2O + 2-Hydroxyhepta-2-4-dienedioate => 2,4-Dihydroxyhept-2-enedioate  (cytosol)
   Genes: WP_034717543.1

2. 2,4-dihydroxyhept-2-ene-1,7-dioic acid aldolase, EC 4.1.2.52
   2,4-Dihydroxyhept-2-enedioate => Pyruvate + Succinic semialdehyde  (cytosol)
   Genes: WP_034717541.1

3. 2-dehydro-3-deoxy-6-phosphogalactonate aldolase, EC 4.1.2.55
   2-Dehydro-3-deoxy-D-galactonate 6-phosphate <=> Glyceraldehyde 3-phosphate + Pyruvate  (cytosol)

4. Tagatose-bisphosphate aldolase, EC 4.1.2.40
   D-Tagatose 1,6-biphosphate <=> Dihydroxyacetone phosphate + Glyceraldehyde 3-phosphate  (cytosol)

5. 5-dehydro-D-gluconate reductase, EC 1.1.1.69
   5-Dehydro-D-gluconate + H+ + NADPH <=> D-Gluconate + NADP+  (cytosol)
   Genes: WP_034713588.1

6. Gluconokinase, EC 2.7.1.12
   ATP + D-Gluconate => 6-Phospho-D-gluconate + ADP + H+  (cytosol)
   Genes: WP_034719764.1 or WP_081793764.1

7. Adenosine hydrolase, EC 3.2.2.8
   Adenosine + H2O => Adenine + D-Ribose  (cytosol)
   Genes: WP_081793976.1

8. Ribokinase, EC 2.7.1.15
   ATP + D-Ribose => ADP + H+ + Alpha-D-Ribose 5-phosphate  (cytosol)
   Genes: WP_034715189.1 or WP_034716910.1 or WP_034719580.1 or WP_034721338.1

9. Ribose 5-phosphate phosphatase
   H2O + Alpha-D-Ribose 5-phosphate => Phosphate + D-Ribose  (cytosol)
   Genes: WP_034713094.1

10. N-acetylglucosamine-6-phosphate deacetylase, EC 3.5.1.25
   N-Acetyl-D-glucosamine 6-phosphate + H2O => Acetate + D-Glucosamine 6-phosphate  (cytosol)
   Genes: WP_034715068.1

11. Alcohol dehydrogenase (methanol), EC 1.1.1.244
   Methanol + NAD+ <=> Formaldehyde + H+ + NADH  (cytosol)
   Genes: WP_051518439.1

12. Alcohol dehydrogenase (glycerol), EC 1.1.1.72
   D-Glyceraldehyde + H+ + NADH <=> Glycerol + NAD+  (cytosol)
   Genes: WP_034715607.1

13. Glycerol kinase, EC 2.7.1.30
   ATP + Glycerol => ADP + Glycerol 3-phosphate + H+  (cytosol)
   Genes: WP_034716781.1

14. Glycerol-3-phosphatase, EC 3.1.3.21
   Glycerol 3-phosphate + H2O => Glycerol + Phosphate  (cytosol)
   Genes: WP_034713094.1

15. Aldehyde dehydrogenase (phenylacetaldehyde, NAD), EC 1.2.1.5
   H2O + NAD+ + Phenylacetaldehyde <=> 2 H+ + NADH + Phenylacetic acid  (cytosol)
   Genes: WP_051518357.1 or WP_081794069.1

16. Phenylacetate-CoA ligase, EC 6.2.1.30
   ATP + CoA + Phenylacetic acid => AMP + Phenylacetyl-CoA + Diphosphate  (cytosol)
   Genes: WP_034713133.1

17. Ring 1,2-phenylacetyl-CoA epoxidase (NADPH)
   H+ + NADPH + O2 + Phenylacetyl-CoA => H2O + NADP+ + Ring 1,2-epoxyphenylacetyl-CoA  (cytosol)
   Genes: WP_034714838.1 and WP_034714860.1 and WP_051518272.1 and WP_081793460.1 and WP_081793463.1

18. Ring 1,2-epoxyphenylacetyl-CoA isomerase (oxepin-CoA forming)
   Ring 1,2-epoxyphenylacetyl-CoA <=> 2-oxepin-2(3H)-ylideneacetyl-CoA  (cytosol)
   Genes: WP_034712689.1

19. Oxepin-CoA hydrolase/ 3-oxo-5,6-dehydrosuberyl-CoA semialdehyde dehydrogenase (NADP+)
   2-oxepin-2(3H)-ylideneacetyl-CoA + 2 H2O + NADP+ => 3-oxo-5,6-dehydrosuberyl-CoA + 2 H+ + NADPH  (cytosol)
   Genes: WP_034713610.1

20. 3-oxo-5,6-dehydrosuberyl-CoA thiolase, EC 2.3.1.223
   3-oxo-5,6-dehydrosuberyl-CoA + CoA => 2,3-dehydroadipyl-CoA + Acetyl-CoA  (cytosol)
   Genes: WP_034712689.1 and WP_034722554.1

21. 2,3-dehydroadipyl-CoA hydratase, EC 4.2.1.17
   2,3-dehydroadipyl-CoA + H2O <=> (3S)-3-Hydroxyadipyl-CoA  (cytosol)
   Genes: WP_034712316.1 or WP_034715932.1

22. 3-hydroxyadipyl-CoA dehydrogenase (NAD+), EC 1.1.1.35
   (3S)-3-Hydroxyadipyl-CoA + NAD+ <=> H+ + NADH + 3-Oxoadipyl-CoA  (cytosol)
   Genes: WP_081793549.1

23. Acetyl-CoA:butyrate-CoA transferase, EC 2.8.3.8
   Acetyl-CoA + Butyrate (n-C4:0) => Acetate + Butanoyl-CoA  (cytosol)
   Genes: WP_034722941.1 and WP_081793962.1

24. Acetyl-CoA:hexanoate-CoA transferase, EC 2.8.3.8
   Acetyl-CoA + Hexanoate (n-C6:0) => Acetate + Hexanoyl-CoA (n-C6:0CoA)  (cytosol)
   Genes: WP_034722941.1 and WP_081793962.1

25. Aldehyde dehydrogenase (butanal, NAD)
   Butanal + H2O + NAD+ => Butyrate (n-C4:0) + 2 H+ + NADH  (cytosol)
   Genes: WP_034718632.1

26. Allantoate amidohydrolase, EC 3.5.3.9
   Allantoate + 2 H+ + 2 H2O => CO2 + 2 Ammonium + (-)-Ureidoglycolate  (cytosol)
   Genes: WP_034716615.1

27. Altronate hydrolase, EC 4.2.1.7
   D-Altronate => 2-Dehydro-3-deoxy-D-gluconate + H2O  (cytosol)
   Genes: WP_034718914.1

28. 2-dehydro-3-deoxygluconokinase, EC 2.7.1.45
   2-Dehydro-3-deoxy-D-gluconate + ATP => 2-Dehydro-3-deoxy-D-gluconate 6-phosphate + ADP + H+  (cytosol)
   Genes: WP_081793948.1

29. L-arabinose isomerase, EC 5.3.1.4
   L-Arabinose <=> L-Ribulose  (cytosol)

30. L-ribulokinase (L-ribulose), EC 2.7.1.16
   ATP + L-Ribulose => ADP + H+ + L-Ribulose 5-phosphate  (cytosol)

31. L-ribulose-phosphate 4-epimerase, EC 5.1.3.4
   L-Ribulose 5-phosphate <=> D-Xylulose 5-phosphate  (cytosol)
   Genes: WP_051518073.1

32. 6-phospho-beta-glucosidase
   H2O + 6pgg c => D-Glucose 6-phosphate + D-Glucose  (cytosol)
   Genes: WP_081793504.1

33. Phosphoglucomutase, EC 5.4.2.5
   D-Glucose 1-phosphate <=> D-Glucose 6-phosphate  (cytosol)
   Genes: WP_034716565.1 or WP_051518756.1

34. Alpha,alpha-trehalose-phosphate synthase (UDP-forming), EC 2.4.1.15
   D-Glucose 6-phosphate + UDPglucose => H+ + Alpha,alpha'-Trehalose 6-phosphate + UDP  (cytosol)
   Genes: WP_034717218.1

35. Trehalose-6-phosphate hydrolase, EC 3.2.1.93
   H2O + Alpha,alpha'-Trehalose 6-phosphate => D-Glucose 6-phosphate + D-Glucose  (cytosol)
   Genes: WP_081793717.1

36. Trehalose-phosphatase, EC 3.1.3.12
   H2O + Alpha,alpha'-Trehalose 6-phosphate => Phosphate + Trehalose  (cytosol)
   Genes: WP_051518532.1 or (WP_051518532.1 and WP_081793257.1)

37. Maltose trehalose isomerase, EC 5.4.99.16
   Trehalose <=> Maltose  (cytosol)
   Genes: WP_034716563.1 or WP_034718386.1

38. Amylomaltase (maltotriose), EC 2.4.1.25
   Maltose + Maltotriose => D-Glucose + Maltotetraose  (cytosol)
   Genes: WP_034713154.1

39. Amylomaltase (maltotetraose), EC 2.4.1.25
   Maltose + Maltotetraose => D-Glucose + Maltopentaose  (cytosol)
   Genes: WP_034713154.1

40. Amylomaltase (maltopentaose), EC 2.4.1.25
   Maltose + Maltopentaose => D-Glucose + Maltohexaose  (cytosol)
   Genes: WP_034713154.1

41. Amylomaltase (maltohexaose), EC 2.4.1.25
   Maltose + Maltohexaose => D-Glucose + Maltoheptaose  (cytosol)
   Genes: WP_034713154.1

42. Maltodextrin glucosidase (maltoheptaose), EC 3.2.1.20
   H2O + Maltoheptaose => D-Glucose + Maltohexaose  (cytosol)
   Genes: WP_034717228.1

43. Maltodextrin glucosidase (maltohexaose), EC 3.2.1.20
   H2O + Maltohexaose => D-Glucose + Maltopentaose  (cytosol)
   Genes: WP_034717228.1

44. Maltodextrin glucosidase (maltopentaose), EC 3.2.1.74
   H2O + Maltopentaose => D-Glucose + Maltotetraose  (cytosol)
   Genes: WP_034717228.1

45. Maltodextrin glucosidase (maltotetraose)
   H2O + Maltotetraose => D-Glucose + Maltotriose  (cytosol)
   Genes: WP_034717228.1

46. Maltodextrin glucosidase (maltotriose), EC 3.2.1.20
   H2O + Maltotriose => D-Glucose + Maltose  (cytosol)
   Genes: WP_034717228.1

47. Cytidine hydrolase, EC 3.2.2.8
   Cytidine + H2O => Cytosine + D-Ribose  (cytosol)
   Genes: WP_034716916.1 or WP_034719583.1 or WP_081793976.1

48. Deoxyribokinase, EC 2.7.1.15
   ATP + Deoxyribose => 2-Deoxy-D-ribose 5-phosphate + ADP + H+  (cytosol)
   Genes: WP_034715189.1

49. Deoxyribose-phosphate aldolase, EC 4.1.2.4
   2-Deoxy-D-ribose 5-phosphate => Acetaldehyde + Glyceraldehyde 3-phosphate  (cytosol)
   Genes: WP_034716912.1 or WP_081793919.1

50. Aldehyde dehydrogenase (acetaldehyde, NAD), EC 1.2.1.5
   Acetaldehyde + H2O + NAD+ => Acetate + 2 H+ + NADH  (cytosol)
   Genes: WP_034712798.1 or WP_034714199.1 or WP_034714402.1 or WP_034718632.1 or WP_051518204.1 or WP_081794063.1 or (WP_034714402.1 and WP_034718632.1) or (WP_051518204.1 and WP_051518357.1)

51. D(-)-tartrate dehydratase, EC 4.2.1.81
   D-tartrate => H2O + Oxaloacetate  (cytosol)
   Genes: WP_034717582.1

52. Galactarate dehydratase, EC 4.2.1.42
   D-Galactarate => 5-Dehydro-4-deoxy-D-glucarate + H2O  (cytosol)
   Genes: WP_034718914.1

53. 5-dehydro-4-deoxyglucarate aldolase, EC 4.1.2.20
   5-Dehydro-4-deoxy-D-glucarate => 2-Hydroxy-3-oxopropanoate + Pyruvate  (cytosol)

54. Hydroxypyruvate isomerase, EC 5.3.1.22
   Hydroxypyruvate <=> 2-Hydroxy-3-oxopropanoate  (cytosol)
   Genes: WP_034720049.1

55. Tartronate semialdehyde reductase, EC 1.1.1.60
   2-Hydroxy-3-oxopropanoate + H+ + NADH <=> (R)-Glycerate + NAD+  (cytosol)
   Genes: WP_081793998.1

56. Galactonate dehydratase, EC 4.2.1.6
   D-Galactonate => 2-Dehydro-3-deoxy-D-galactonate + H2O  (cytosol)
   Genes: WP_034719034.1

57. 2-dehydro-3-deoxygalactonokinase, EC 2.7.1.58
   2-Dehydro-3-deoxy-D-galactonate + ATP => 2-Dehydro-3-deoxy-D-galactonate 6-phosphate + ADP + H+  (cytosol)

58. A-galactosidase (melibiose), EC 3.2.1.22
   H2O + Melibiose => D-Galactose + D-Glucose  (cytosol)
   Genes: WP_034717228.1

59. Galactokinase, EC 2.7.1.6
   ATP + D-Galactose <=> ADP + Alpha-D-Galactose 1-phosphate + H+  (cytosol)
   Genes: WP_034713740.1

60. Galactitol-1-phosphate dehydrogenase, EC 1.1.1.251, 1.1.1.
   Galactitol 1-phosphate + NAD+ <=> H+ + NADH + D-Tagatose 6-phosphate  (cytosol)
   Genes: WP_034715308.1 or WP_081793390.1

61. Phosphofructokinase, EC 2.7.1.56
   ATP + D-Tagatose 6-phosphate => ADP + H+ + D-Tagatose 1,6-biphosphate  (cytosol)
   Genes: WP_034714278.1

62. Glucuronate isomerase (D-glucuronate), EC 5.3.1.12
   D-Glucuronate <=> D-Fructuronate  (cytosol)
   Genes: WP_034718611.1

63. Mannonate oxidoreductase, EC 1.1.1.57
   D-Mannonate + NAD+ <=> D-Fructuronate + H+ + NADH  (cytosol)
   Genes: WP_034714266.1 or WP_081793917.1

64. Glucuronate isomerase (D-galacturonate), EC 5.3.1.12
   D-Galacturonate <=> D-Tagaturonate  (cytosol)
   Genes: WP_034718611.1

65. Tagaturonate reductase, EC 1.1.1.58
   D-Altronate + NAD+ <=> H+ + NADH + D-Tagaturonate  (cytosol)

66. Hydroxypyruvate reductase (NADH), EC 1.1.1.81
   H+ + Hydroxypyruvate + NADH => (R)-Glycerate + NAD+  (cytosol)
   Genes: WP_034721825.1

67. B-galactosidase, EC 3.2.1.23
   H2O + Lactose => D-Galactose + D-Glucose  (periplasm)

68. Lactaldehyde dehydrogenase, EC 1.2.1.22
   H2O + L-Lactaldehyde + NAD+ => 2 H+ + L-Lactate + NADH  (cytosol)
   Genes: WP_034715607.1 or WP_034718632.1 or WP_051518357.1 or WP_081794063.1

69. Lacaldehyde reductase (S-propane-1,2-diol forming), EC 1.1.1.77
   H+ + L-Lactaldehyde + NADH <=> (S)-Propane-1,2-diol + NAD+  (cytosol)
   Genes: WP_034714402.1 or WP_034715636.1

70. Malate decarboxylating oxidoreductase (decarboxylating), EC 1.1.1.83
   D-Malate + NAD+ => CO2 + NADH + Pyruvate  (cytosol)
   Genes: WP_051518329.1

71. D-mannonate hydrolyase, EC 4.2.1.8
   D-Mannonate => 2-Dehydro-3-deoxy-D-gluconate + H2O  (cytosol)

72. 2-oxopent-4-enoate hydratase, EC 4.2.1.80
   H2O + 2-Oxopent-4-enoate => 4-Hydroxy-2-oxopentanoate  (cytosol)
   Genes: WP_034712800.1 or WP_034712849.1 or WP_034717543.1

73. 4-hydroxy-2-oxopentanoate aldolase, EC 4.1.3.39
   4-Hydroxy-2-oxopentanoate => Acetaldehyde + Pyruvate  (cytosol)
   Genes: WP_034712796.1

74. Phosphoglycolate phosphatase, EC 3.1.3.18
   2-Phosphoglycolate + H2O => Glycolate + Phosphate  (cytosol)
   Genes: WP_034715069.1 or WP_034721317.1

75. Glycolate oxidase
   Glycolate + Ubiquinone-8 => Glyoxylate + Ubiquinol-8  (cytosol)
   Genes: WP_081793711.1

76. Glycolate oxidase
   Glycolate + Menaquinone 8 => Glyoxylate + Menaquinol 8  (cytosol)
   Genes: WP_081793711.1

77. Glycolate oxidase
   2-Demethylmenaquinone 8 + Glycolate => 2-Demethylmenaquinol 8 + Glyoxylate  (cytosol)
   Genes: WP_081793711.1

78. Phosphomannomutase, EC 5.4.2.8
   D-Mannose 1-phosphate <=> D-Mannose 6-phosphate  (cytosol)
   Genes: WP_034713000.1 or WP_034717572.1 or WP_034718629.1 or WP_034721405.1

79. Mannose-6-phosphate isomerase, EC 5.3.1.8
   D-Mannose 6-phosphate <=> D-Fructose 6-phosphate  (cytosol)
   Genes: WP_034719619.1 or WP_034722243.1

80. D-fructose 6-phosphate phosphatase
   D-Fructose 6-phosphate + H2O => D-Fructose + Phosphate  (cytosol)
   Genes: WP_034713094.1

81. Hexokinase (D-fructose:ATP), EC 2.7.1.4
   ATP + D-Fructose => ADP + D-Fructose 6-phosphate + H+  (cytosol)
   Genes: WP_034712599.1

82. Mannose 6-phosphate phosphatase
   H2O + D-Mannose 6-phosphate => D-Mannose + Phosphate  (cytosol)
   Genes: WP_034713094.1

83. Hexokinase (D-mannose:ATP), EC 2.7.1.7
   ATP + D-Mannose => ADP + H+ + D-Mannose 6-phosphate  (cytosol)

84. Pyruvate synthase
   2-Oxobutanoate + CoA + Ferredoxin (oxidized form 4:2) <=> CO2 + H+ + Propanoyl-CoA + Ferredoxin (reduced form 4:2)  (cytosol)

85. 4-methyl-2-oxopentaoate dehydrogenase (ferredoxin)
   4-Methyl-2-oxopentanoate + CoA + Ferredoxin (oxidized form 4:2) <=> CO2 + H+ + Isovaleryl-CoA + Ferredoxin (reduced form 4:2)  (cytosol)

86. 3-methyl-2-oxobutanoate dehydrogenase (ferredoxin)
   3-Methyl-2-oxobutanoate + CoA + Ferredoxin (oxidized form 4:2) <=> CO2 + H+ + Isobutyryl-CoA + Ferredoxin (reduced form 4:2)  (cytosol)

87. 3-methyl-2-oxopentanoate dehydrogenase (ferredoxin)
   (S)-3-Methyl-2-oxopentanoate + CoA + Ferredoxin (oxidized form 4:2) <=> CO2 + H+ + 2-Methylbutanoyl-CoA + Ferredoxin (reduced form 4:2)  (cytosol)

88. 3-oxoacid CoA-transferase (Succinyl-CoA: 3-methylbutanoate)
   Succinyl-CoA + 3-Methylbutanoic acid <=> Succinate + Isovaleryl-CoA  (cytosol)
   Genes: WP_034721591.1

89. Propanoyl-CoA: succinate CoA-transferase, EC 2.8.3.1
   Propanoyl-CoA + Succinate => Propionate (n-C3:0) + Succinyl-CoA  (cytosol)
   Genes: WP_034716388.1

90. Acetate-CoA ligase (ADP-forming), EC 6.2.1.13
   ATP + CoA + Propionate (n-C3:0) => ADP + Phosphate + Propanoyl-CoA  (cytosol)
   Genes: WP_034712321.1

91. Phosphate acetyltransferase, EC 2.3.1.8
   Phosphate + Propanoyl-CoA => CoA + Propanoyl phosphate  (cytosol)

92. Propionate kinase, EC 2.7.2.15
   ADP + Propanoyl phosphate <=> ATP + Propionate (n-C3:0)  (cytosol)
   Genes: WP_034719624.1 or WP_051518532.1

93. Methylmalonyl-CoA mutase
   Succinyl-CoA => (S)-Methylmalonyl-CoA  (cytosol)
   Genes: WP_081793781.1

94. Methylmalonyl-CoA decarboxylase, EC 4.1.1.9
   H+ + (S)-Methylmalonyl-CoA => CO2 + Propanoyl-CoA  (cytosol)

95. Methylmalonyl-CoA epimerase, EC 5.1.99.1
   (R)-Methylmalonyl-CoA <=> (S)-Methylmalonyl-CoA  (cytosol)
   Genes: WP_034717299.1 or WP_051518382.1

96. Methylmalonyl-CoA mutase, EC 5.4.99.2
   Succinyl-CoA => (R)-Methylmalonyl-CoA  (cytosol)
   Genes: WP_081793781.1 or (WP_034720382.1 and WP_081794128.1)

97. UDPglucose 4-epimerase, EC 5.1.3.2
   UDPglucose <=> UDPgalactose  (cytosol)
   Genes: WP_034713126.1 or WP_034714038.1 or WP_034716105.1 or WP_051518089.1

98. Uridine hydrolase, EC 3.2.2.3
   H2O + Uridine => D-Ribose + Uracil  (cytosol)
   Genes: WP_034716916.1 or WP_034719583.1 or WP_081793976.1

99. Xylose isomerase, EC 5.3.1.5
   D-Xylose <=> D-Xylulose  (cytosol)

100. Xylulokinase, EC 2.7.1.17
   ATP + D-Xylulose => ADP + H+ + D-Xylulose 5-phosphate  (cytosol)
   Genes: WP_034714264.1 or WP_081793392.1

101. Formyl-CoA Transferase, EC 2.8.3.16
   Formyl-CoA + Oxalate <=> Formate + Oxalyl-CoA  (cytosol)
   Genes: WP_034713214.1 or WP_034713608.1

102. Oxalyl-CoA decarboxylase, EC 4.1.1.8
   H+ + Oxalyl-CoA => CO2 + Formyl-CoA  (cytosol)

Subsystem: Alternate Carbon Metabolism